Organism: Chania multitudinisentens RB-25. Proteins placed by automatic annotation (unreviewed entries).

Sub-pathway: (R)-lactate from methylglyoxal
Step 1 of 2: lactoylglutathione lyase (EC 4.4.1.5). Genes: Z042_24335 (W0LJ92)
  (R)-S-lactoylglutathione = methylglyoxal + glutathione [RHEA:19069]
Step 2 of 2: hydroxyacylglutathione hydrolase (EC 3.1.2.6). Genes: gloB (Z042_18260, W0LH93)
  an S-(2-hydroxyacyl)glutathione + H2O = a 2-hydroxy carboxylate + glutathione + H(+) [RHEA:21864]

Pathway: methylglyoxal degradation (secondary metabolite metabolism) in Chania multitudinisentens RB-25.
